Pathway: Phosphonate and phosphinate metabolism - Corynebacterium atrinae
KEGG pathway catr00440
Organism: Corynebacterium atrinae (Prokaryotes > Bacteria > Actinomycetota > Corynebacterium)
Projected from a reference pathway through KEGG orthologs, so not all of it need apply to this organism.
Class: Metabolism > Metabolism of other amino acids

Natural products containing carbon-phosphorous bonds, so-called C-P compounds, are derivatives of phosphonate and phosphinate with substitution of alkyl group for hydrogen of phosphorus-hydrogen bonds. C-P compounds have been found in many organisms, but only protists and bacteria, mostly Actinobacteria, have biosynthetic capacity. A common reaction in the biosynthetic pathway is C-P bond forming reaction from phosphoenolpyruvate (PEP) to phosphonopyruvate (PnPy) catalyzed by PEP phosphomutase. 2-Aminoethylphosphonate (AEP) is the most abundant C-P compound in the natural world. AEP derivatives include phosphonoprotein, phosphonoglycan, and phosphonolipid. Other known C-P compounds are bioactive substances used in medicine (antibiotics) and agriculture (herbicide) such as fosfomycin, FR-33289, rhizocticin, and bialaphos.

## Reactions
N-Monomethyl-2-aminoethylphosphonate => Phosphonoacetaldehyde. N-Monomethyl-2-aminoethylphosphonate + Oxygen + H2O <=> Phosphonoacetaldehyde + Methylamine + Hydrogen peroxide (R13384, EC 1.5.3.27). Catalysed by 2-(methylaminoethyl)phosphonate oxidase: CATRI_09810.
2-Aminoethylphosphonate => Phosphonoacetaldehyde. 2-Aminoethylphosphonate + Oxygen + H2O <=> Phosphonoacetaldehyde + Ammonia + Hydrogen peroxide (R13389, EC 1.5.3.27). Catalysed by 2-(methylaminoethyl)phosphonate oxidase: CATRI_09810.
